Organism: Salmonella enterica subsp. enterica serovar Typhimurium str. SL1344. Proteins placed by automatic annotation (unreviewed entries).

Sub-pathway: 4-amino-4-deoxy-alpha-L-arabinose undecaprenyl phosphate from UDP-4-deoxy-4-formamido-beta-L-arabinose and undecaprenyl phosphate
Step 1 of 2: undecaprenyl-phosphate 4-deoxy-4-formamido-L-arabinose transferase (EC 2.4.2.53). Genes: pmrF (SL1344_2267, A0A0H3NJL2)
  UDP-4-deoxy-4-formamido-beta-L-arabinose + di-trans,octa-cis-undecaprenyl phosphate = 4-deoxy-4-formamido-alpha-L-arabinopyranosyl di-trans,octa-cis-undecaprenyl phosphate + UDP [RHEA:27722]
Step 2 of 2: 4-deoxy-4-formamido-L-arabinose-phosphoundecaprenol deformylase (EC 3.5.1.n3). Genes: arnD (SL1344_2269, A0A0H3NNU8)
  4-deoxy-4-formamido-alpha-L-arabinopyranosyl di-trans,octa-cis-undecaprenyl phosphate + H2O = 4-amino-4-deoxy-alpha-L-arabinopyranosyl di-trans,octa-cis-undecaprenyl phosphate + formate [RHEA:27734]

Pathway: 4-amino-4-deoxy-alpha-L-arabinose undecaprenyl phosphate biosynthesis (glycolipid biosynthesis) in Salmonella enterica subsp. enterica serovar Typhimurium str. SL1344.
